Siroheme biosynthesis in Synergistes jonesii

Class: Porphyrin-containing compound metabolism. Proteins placed by automatic annotation (unreviewed entries).

Sub-pathway: sirohydrochlorin from precorrin-2
Step 1 of 1: precorrin-2 dehydrogenase (EC 1.3.1.76). Genes: EH55_11555 (A0A073INW1)
  precorrin-2 + NAD(+) = sirohydrochlorin + NADH + 2 H(+) [RHEA:15613]
